L-threonine biosynthesis in Salinicoccus sediminis

Class: Amino-acid biosynthesis. Proteins placed by automatic annotation (unreviewed entries).

Sub-pathway: L-threonine from L-aspartate
Step 1 of 5: aspartate kinase (EC 2.7.2.4). Genes: WN59_00935 (A0A0M2SSH5), WN59_02145 (A0A0M2SSN1)
  L-aspartate + ATP = 4-phospho-L-aspartate + ADP [RHEA:23776]
Step 2 of 5: aspartate-semialdehyde dehydrogenase (EC 1.2.1.11). Genes: asd (WN59_02140, A0A0M2SLT5)
  L-aspartate 4-semialdehyde + phosphate + NADP(+) = 4-phospho-L-aspartate + NADPH + H(+) [RHEA:24284]
Step 3 of 5: homoserine dehydrogenase (EC 1.1.1.3). Genes: WN59_00940 (A0A0M2SL75)
  L-homoserine + NADP(+) = L-aspartate 4-semialdehyde + NADPH + H(+) [RHEA:15761]
Step 4 of 5: homoserine kinase (EC 2.7.1.39). Genes: thrB (WN59_00950, A0A0M2SP11)
  L-homoserine + ATP = O-phospho-L-homoserine + ADP + H(+) [RHEA:13985]
Step 5 of 5: threonine synthase (EC 4.2.3.1). Genes: WN59_00945 (A0A0M2SS13)
  O-phospho-L-homoserine + H2O = L-threonine + phosphate [RHEA:10840]
